Carubv10022349m.g targets (part 1 of 2)
Capsella rubella, PlantRegMap

Method: promoter scan with the factor's binding motif, no further support

Genes with the motif in their promoter (1901):
Carubv10000002m.g, Carubv10000051m.g, Carubv10000067m.g, Carubv10000070m.g, Carubv10000074m.g, Carubv10000091m.g, Carubv10000097m.g, Carubv10000135m.g, Carubv10000139m.g, Carubv10000168m.g, Carubv10000198m.g, Carubv10000214m.g, Carubv10000215m.g, Carubv10000269m.g, Carubv10000311m.g, Carubv10000329m.g, Carubv10000342m.g, Carubv10000344m.g, Carubv10000350m.g, Carubv10000401m.g, Carubv10000404m.g, Carubv10000461m.g, Carubv10000468m.g, Carubv10000491m.g, Carubv10000493m.g,
Carubv10000548m.g, Carubv10000573m.g, Carubv10000580m.g, Carubv10000586m.g, Carubv10000617m.g, Carubv10000622m.g, Carubv10000628m.g, Carubv10000647m.g, Carubv10000693m.g, Carubv10000715m.g, Carubv10000748m.g, Carubv10000754m.g, Carubv10000755m.g, Carubv10000765m.g, Carubv10000769m.g, Carubv10000791m.g, Carubv10000828m.g, Carubv10000850m.g, Carubv10000869m.g, Carubv10000893m.g, Carubv10000898m.g, Carubv10000909m.g, Carubv10000934m.g, Carubv10000951m.g, Carubv10000957m.g,
Carubv10000977m.g, Carubv10000979m.g, Carubv10001001m.g, Carubv10001038m.g, Carubv10001092m.g, Carubv10001097m.g, Carubv10001102m.g, Carubv10001119m.g, Carubv10001126m.g, Carubv10001138m.g, Carubv10001139m.g, Carubv10001142m.g, Carubv10001155m.g, Carubv10001168m.g, Carubv10001214m.g, Carubv10001219m.g, Carubv10001230m.g, Carubv10001236m.g, Carubv10001245m.g, Carubv10001255m.g, Carubv10001272m.g, Carubv10001313m.g, Carubv10001328m.g, Carubv10001359m.g, Carubv10001370m.g,
Carubv10001387m.g, Carubv10001392m.g, Carubv10001403m.g, Carubv10001425m.g, Carubv10001432m.g, Carubv10001447m.g, Carubv10001476m.g, Carubv10001492m.g, Carubv10001497m.g, Carubv10001547m.g, Carubv10001579m.g, Carubv10001596m.g, Carubv10001640m.g, Carubv10001655m.g, Carubv10001667m.g, Carubv10001676m.g, Carubv10001705m.g, Carubv10001713m.g, Carubv10001782m.g, Carubv10001792m.g, Carubv10001794m.g, Carubv10001823m.g, Carubv10001835m.g, Carubv10001841m.g, Carubv10001861m.g,
Carubv10001885m.g, Carubv10001893m.g, Carubv10001894m.g, Carubv10001929m.g, Carubv10001966m.g, Carubv10001971m.g, Carubv10002006m.g, Carubv10002020m.g, Carubv10002118m.g, Carubv10002153m.g, Carubv10002203m.g, Carubv10002212m.g, Carubv10002213m.g, Carubv10002214m.g, Carubv10002218m.g, Carubv10002221m.g, Carubv10002232m.g, Carubv10002255m.g, Carubv10002279m.g, Carubv10002287m.g, Carubv10002297m.g, Carubv10002325m.g, Carubv10002331m.g, Carubv10002335m.g, Carubv10002343m.g,
Carubv10002347m.g, Carubv10002363m.g, Carubv10002387m.g, Carubv10002390m.g, Carubv10002414m.g, Carubv10002424m.g, Carubv10002429m.g, Carubv10002430m.g, Carubv10002432m.g, Carubv10002433m.g, Carubv10002434m.g, Carubv10002445m.g, Carubv10002446m.g, Carubv10002479m.g, Carubv10002486m.g, Carubv10002489m.g, Carubv10002499m.g, Carubv10002510m.g, Carubv10002513m.g, Carubv10002515m.g, Carubv10002518m.g, Carubv10002519m.g, Carubv10002541m.g, Carubv10002543m.g, Carubv10002545m.g,
Carubv10002546m.g, Carubv10002551m.g, Carubv10002557m.g, Carubv10002563m.g, Carubv10002564m.g, Carubv10002565m.g, Carubv10002583m.g, Carubv10002589m.g, Carubv10002598m.g, Carubv10002605m.g, Carubv10002610m.g, Carubv10002614m.g, Carubv10002618m.g, Carubv10002635m.g, Carubv10002687m.g, Carubv10002709m.g, Carubv10002720m.g, Carubv10002739m.g, Carubv10002745m.g, Carubv10002763m.g, Carubv10002764m.g, Carubv10002775m.g, Carubv10002802m.g, Carubv10002812m.g, Carubv10002816m.g,
Carubv10002831m.g, Carubv10002857m.g, Carubv10002860m.g, Carubv10002867m.g, Carubv10002898m.g, Carubv10002901m.g, Carubv10002917m.g, Carubv10002930m.g, Carubv10002940m.g, Carubv10002941m.g, Carubv10002965m.g, Carubv10002974m.g, Carubv10002977m.g, Carubv10002980m.g, Carubv10002985m.g, Carubv10003000m.g, Carubv10003002m.g, Carubv10003021m.g, Carubv10003030m.g, Carubv10003031m.g, Carubv10003041m.g, Carubv10003052m.g, Carubv10003060m.g, Carubv10003064m.g, Carubv10003082m.g,
Carubv10003115m.g, Carubv10003120m.g, Carubv10003122m.g, Carubv10003133m.g, Carubv10003137m.g, Carubv10003146m.g, Carubv10003148m.g, Carubv10003149m.g, Carubv10003153m.g, Carubv10003168m.g, Carubv10003191m.g, Carubv10003219m.g, Carubv10003254m.g, Carubv10003257m.g, Carubv10003259m.g, Carubv10003265m.g, Carubv10003270m.g, Carubv10003289m.g, Carubv10003293m.g, Carubv10003301m.g, Carubv10003307m.g, Carubv10003311m.g, Carubv10003312m.g, Carubv10003318m.g, Carubv10003332m.g,
Carubv10003335m.g, Carubv10003353m.g, Carubv10003384m.g, Carubv10003392m.g, Carubv10003427m.g, Carubv10003437m.g, Carubv10003438m.g, Carubv10003441m.g, Carubv10003448m.g, Carubv10003453m.g, Carubv10003457m.g, Carubv10003463m.g, Carubv10003470m.g, Carubv10003477m.g, Carubv10003484m.g, Carubv10003503m.g, Carubv10003512m.g, Carubv10003535m.g, Carubv10003540m.g, Carubv10003549m.g, Carubv10003556m.g, Carubv10003561m.g, Carubv10003568m.g, Carubv10003584m.g, Carubv10003585m.g,
Carubv10003587m.g, Carubv10003592m.g, Carubv10003614m.g, Carubv10003628m.g, Carubv10003675m.g, Carubv10003682m.g, Carubv10003696m.g, Carubv10003721m.g, Carubv10003725m.g, Carubv10003733m.g, Carubv10003768m.g, Carubv10003780m.g, Carubv10003791m.g, Carubv10003820m.g, Carubv10003823m.g, Carubv10003827m.g, Carubv10003828m.g, Carubv10003830m.g, Carubv10003847m.g, Carubv10003864m.g, Carubv10003935m.g, Carubv10003937m.g, Carubv10003960m.g, Carubv10004014m.g, Carubv10004017m.g,
Carubv10004025m.g, Carubv10004035m.g, Carubv10004110m.g, Carubv10004114m.g, Carubv10004133m.g, Carubv10004156m.g, Carubv10004168m.g, Carubv10004181m.g, Carubv10004239m.g, Carubv10004265m.g, Carubv10004267m.g, Carubv10004285m.g, Carubv10004287m.g, Carubv10004303m.g, Carubv10004304m.g, Carubv10004320m.g, Carubv10004329m.g, Carubv10004336m.g, Carubv10004360m.g, Carubv10004424m.g, Carubv10004433m.g, Carubv10004464m.g, Carubv10004465m.g, Carubv10004479m.g, Carubv10004480m.g,
Carubv10004482m.g, Carubv10004492m.g, Carubv10004562m.g, Carubv10004571m.g, Carubv10004613m.g, Carubv10004682m.g, Carubv10004693m.g, Carubv10004702m.g, Carubv10004705m.g, Carubv10004722m.g, Carubv10004726m.g, Carubv10004735m.g, Carubv10004739m.g, Carubv10004754m.g, Carubv10004780m.g, Carubv10004795m.g, Carubv10004799m.g, Carubv10004825m.g, Carubv10004829m.g, Carubv10004839m.g, Carubv10004892m.g, Carubv10004898m.g, Carubv10004951m.g, Carubv10004987m.g, Carubv10005035m.g,
Carubv10005043m.g, Carubv10005069m.g, Carubv10005074m.g, Carubv10005097m.g, Carubv10005098m.g, Carubv10005103m.g, Carubv10005120m.g, Carubv10005132m.g, Carubv10005146m.g, Carubv10005153m.g, Carubv10005188m.g, Carubv10005191m.g, Carubv10005212m.g, Carubv10005216m.g, Carubv10005242m.g, Carubv10005295m.g, Carubv10005311m.g, Carubv10005360m.g, Carubv10005383m.g, Carubv10005401m.g, Carubv10005406m.g, Carubv10005445m.g, Carubv10005502m.g, Carubv10005520m.g, Carubv10005545m.g,
Carubv10005546m.g, Carubv10005549m.g, Carubv10005556m.g, Carubv10005610m.g, Carubv10005619m.g, Carubv10005632m.g, Carubv10005633m.g, Carubv10005679m.g, Carubv10005698m.g, Carubv10005714m.g, Carubv10005725m.g, Carubv10005748m.g, Carubv10005769m.g, Carubv10005774m.g, Carubv10005778m.g, Carubv10005788m.g, Carubv10005796m.g, Carubv10005879m.g, Carubv10005887m.g, Carubv10005898m.g, Carubv10005912m.g, Carubv10005937m.g, Carubv10005945m.g, Carubv10005949m.g, Carubv10005978m.g,
Carubv10006001m.g, Carubv10006019m.g, Carubv10006031m.g, Carubv10006075m.g, Carubv10006081m.g, Carubv10006130m.g, Carubv10006168m.g, Carubv10006200m.g, Carubv10006214m.g, Carubv10006217m.g, Carubv10006223m.g, Carubv10006250m.g, Carubv10006302m.g, Carubv10006304m.g, Carubv10006318m.g, Carubv10006320m.g, Carubv10006378m.g, Carubv10006402m.g, Carubv10006426m.g, Carubv10006433m.g, Carubv10006440m.g, Carubv10006455m.g, Carubv10006487m.g, Carubv10006506m.g, Carubv10006512m.g,
Carubv10006542m.g, Carubv10006566m.g, Carubv10006591m.g, Carubv10006601m.g, Carubv10006615m.g, Carubv10006628m.g, Carubv10006634m.g, Carubv10006653m.g, Carubv10006698m.g, Carubv10006700m.g, Carubv10006704m.g, Carubv10006721m.g, Carubv10006748m.g, Carubv10006751m.g, Carubv10006790m.g, Carubv10006801m.g, Carubv10006802m.g, Carubv10006809m.g, Carubv10006810m.g, Carubv10006816m.g, Carubv10006832m.g, Carubv10006849m.g, Carubv10006860m.g, Carubv10006862m.g, Carubv10006869m.g,
Carubv10006875m.g, Carubv10006897m.g, Carubv10006913m.g, Carubv10006927m.g, Carubv10006937m.g, Carubv10006956m.g, Carubv10006961m.g, Carubv10006965m.g, Carubv10006967m.g, Carubv10006971m.g, Carubv10006986m.g, Carubv10006996m.g, Carubv10007000m.g, Carubv10007015m.g, Carubv10007019m.g, Carubv10007025m.g, Carubv10007028m.g, Carubv10007039m.g, Carubv10007048m.g, Carubv10007057m.g, Carubv10007062m.g, Carubv10007082m.g, Carubv10007098m.g, Carubv10007104m.g, Carubv10007119m.g,
Carubv10007139m.g, Carubv10007145m.g, Carubv10007159m.g, Carubv10007176m.g, Carubv10007177m.g, Carubv10007183m.g, Carubv10007184m.g, Carubv10007188m.g, Carubv10007189m.g, Carubv10007198m.g, Carubv10007239m.g, Carubv10007242m.g, Carubv10007244m.g, Carubv10007254m.g, Carubv10007262m.g, Carubv10007265m.g, Carubv10007266m.g, Carubv10007285m.g, Carubv10007297m.g, Carubv10007321m.g, Carubv10007328m.g, Carubv10007331m.g, Carubv10007362m.g, Carubv10007372m.g, Carubv10007408m.g,
Carubv10007436m.g, Carubv10007446m.g, Carubv10007450m.g, Carubv10007457m.g, Carubv10007476m.g, Carubv10007478m.g, Carubv10007480m.g, Carubv10007501m.g, Carubv10007513m.g, Carubv10007561m.g, Carubv10007563m.g, Carubv10007574m.g, Carubv10007577m.g, Carubv10007579m.g, Carubv10007588m.g, Carubv10007603m.g, Carubv10007611m.g, Carubv10007635m.g, Carubv10007682m.g, Carubv10007712m.g, Carubv10007725m.g, Carubv10007727m.g, Carubv10007743m.g, Carubv10007771m.g, Carubv10007776m.g,
Carubv10007784m.g, Carubv10007786m.g, Carubv10007793m.g, Carubv10007805m.g, Carubv10007835m.g, Carubv10007838m.g, Carubv10007850m.g, Carubv10007851m.g, Carubv10007855m.g, Carubv10007857m.g, Carubv10007910m.g, Carubv10007912m.g, Carubv10007921m.g, Carubv10007927m.g, Carubv10007930m.g, Carubv10007935m.g, Carubv10007938m.g, Carubv10007941m.g, Carubv10007953m.g, Carubv10007958m.g, Carubv10007980m.g, Carubv10007987m.g, Carubv10008014m.g, Carubv10008015m.g, Carubv10008066m.g,
Carubv10008074m.g, Carubv10008090m.g, Carubv10008099m.g, Carubv10008126m.g, Carubv10008167m.g, Carubv10008195m.g, Carubv10008218m.g, Carubv10008236m.g, Carubv10008247m.g, Carubv10008255m.g, Carubv10008260m.g, Carubv10008303m.g, Carubv10008337m.g, Carubv10008338m.g, Carubv10008360m.g, Carubv10008392m.g, Carubv10008398m.g, Carubv10008439m.g, Carubv10008460m.g, Carubv10008467m.g, Carubv10008468m.g, Carubv10008484m.g, Carubv10008553m.g, Carubv10008608m.g, Carubv10008640m.g,
Carubv10008668m.g, Carubv10008673m.g, Carubv10008705m.g, Carubv10008726m.g, Carubv10008730m.g, Carubv10008737m.g, Carubv10008738m.g, Carubv10008742m.g, Carubv10008791m.g, Carubv10008822m.g, Carubv10008832m.g, Carubv10008852m.g, Carubv10008854m.g, Carubv10008919m.g, Carubv10008925m.g, Carubv10008939m.g, Carubv10008981m.g, Carubv10008986m.g, Carubv10009006m.g, Carubv10009011m.g, Carubv10009013m.g, Carubv10009019m.g, Carubv10009047m.g, Carubv10009048m.g, Carubv10009090m.g,
Carubv10009124m.g, Carubv10009157m.g, Carubv10009164m.g, Carubv10009192m.g, Carubv10009203m.g, Carubv10009207m.g, Carubv10009215m.g, Carubv10009313m.g, Carubv10009323m.g, Carubv10009327m.g, Carubv10009341m.g, Carubv10009348m.g, Carubv10009349m.g, Carubv10009377m.g, Carubv10009384m.g, Carubv10009385m.g, Carubv10009411m.g, Carubv10009413m.g, Carubv10009414m.g, Carubv10009417m.g, Carubv10009436m.g, Carubv10009443m.g, Carubv10009475m.g, Carubv10009477m.g, Carubv10009503m.g,
Carubv10009505m.g, Carubv10009506m.g, Carubv10009507m.g, Carubv10009512m.g, Carubv10009522m.g, Carubv10009558m.g, Carubv10009611m.g, Carubv10009642m.g, Carubv10009644m.g, Carubv10009647m.g, Carubv10009724m.g, Carubv10009750m.g, Carubv10009754m.g, Carubv10009758m.g, Carubv10009791m.g, Carubv10009793m.g, Carubv10009830m.g, Carubv10009846m.g, Carubv10009857m.g, Carubv10009878m.g, Carubv10009890m.g, Carubv10009900m.g, Carubv10009915m.g, Carubv10009925m.g, Carubv10009927m.g,
Carubv10009930m.g, Carubv10009931m.g, Carubv10009934m.g, Carubv10009940m.g, Carubv10009945m.g, Carubv10009994m.g, Carubv10010004m.g, Carubv10010019m.g, Carubv10010061m.g, Carubv10010078m.g, Carubv10010098m.g, Carubv10010100m.g, Carubv10010121m.g, Carubv10010155m.g, Carubv10010157m.g, Carubv10010175m.g, Carubv10010203m.g, Carubv10010209m.g, Carubv10010219m.g, Carubv10010232m.g, Carubv10010254m.g, Carubv10010262m.g, Carubv10010268m.g, Carubv10010284m.g, Carubv10010286m.g,
Carubv10010327m.g, Carubv10010355m.g, Carubv10010377m.g, Carubv10010408m.g, Carubv10010412m.g, Carubv10010465m.g, Carubv10010489m.g, Carubv10010493m.g, Carubv10010507m.g, Carubv10010516m.g, Carubv10010552m.g, Carubv10010570m.g, Carubv10010572m.g, Carubv10010584m.g, Carubv10010586m.g, Carubv10010619m.g, Carubv10010626m.g, Carubv10010629m.g, Carubv10010661m.g, Carubv10010662m.g, Carubv10010677m.g, Carubv10010685m.g, Carubv10010697m.g, Carubv10010709m.g, Carubv10010731m.g,
Carubv10010765m.g, Carubv10010799m.g, Carubv10010826m.g, Carubv10010857m.g, Carubv10010858m.g, Carubv10010859m.g, Carubv10010871m.g, Carubv10010915m.g, Carubv10010934m.g, Carubv10010944m.g, Carubv10010970m.g, Carubv10010991m.g, Carubv10010993m.g, Carubv10010997m.g, Carubv10010998m.g, Carubv10011004m.g, Carubv10011032m.g, Carubv10011049m.g, Carubv10011063m.g, Carubv10011068m.g, Carubv10011071m.g, Carubv10011081m.g, Carubv10011082m.g, Carubv10011091m.g, Carubv10011132m.g,
Carubv10011137m.g, Carubv10011141m.g, Carubv10011145m.g, Carubv10011159m.g, Carubv10011166m.g, Carubv10011188m.g, Carubv10011234m.g, Carubv10011283m.g, Carubv10011285m.g, Carubv10011292m.g, Carubv10011298m.g, Carubv10011301m.g, Carubv10011318m.g, Carubv10011323m.g, Carubv10011333m.g, Carubv10011351m.g, Carubv10011358m.g, Carubv10011360m.g, Carubv10011371m.g, Carubv10011392m.g, Carubv10011397m.g, Carubv10011398m.g, Carubv10011406m.g, Carubv10011453m.g, Carubv10011454m.g,
Carubv10011461m.g, Carubv10011464m.g, Carubv10011471m.g, Carubv10011504m.g, Carubv10011518m.g, Carubv10011538m.g, Carubv10011546m.g, Carubv10011550m.g, Carubv10011558m.g, Carubv10011563m.g, Carubv10011579m.g, Carubv10011598m.g, Carubv10011600m.g, Carubv10011676m.g, Carubv10011711m.g, Carubv10011722m.g, Carubv10011737m.g, Carubv10011743m.g, Carubv10011768m.g, Carubv10011777m.g, Carubv10011779m.g, Carubv10011788m.g, Carubv10011791m.g, Carubv10011797m.g, Carubv10011811m.g,
Carubv10011814m.g, Carubv10011825m.g, Carubv10011828m.g, Carubv10011835m.g, Carubv10011837m.g, Carubv10011879m.g, Carubv10011889m.g, Carubv10011890m.g, Carubv10011912m.g, Carubv10011913m.g, Carubv10011920m.g, Carubv10011924m.g, Carubv10011929m.g, Carubv10011950m.g, Carubv10011987m.g, Carubv10011999m.g, Carubv10012011m.g, Carubv10012014m.g, Carubv10012015m.g, Carubv10012023m.g, Carubv10012082m.g, Carubv10012097m.g, Carubv10012099m.g, Carubv10012110m.g, Carubv10012126m.g,
Carubv10012129m.g, Carubv10012133m.g, Carubv10012136m.g, Carubv10012166m.g, Carubv10012177m.g, Carubv10012208m.g, Carubv10012217m.g, Carubv10012234m.g, Carubv10012243m.g, Carubv10012251m.g, Carubv10012261m.g, Carubv10012271m.g, Carubv10012282m.g, Carubv10012284m.g, Carubv10012285m.g, Carubv10012304m.g, Carubv10012363m.g, Carubv10012364m.g, Carubv10012370m.g, Carubv10012385m.g, Carubv10012397m.g, Carubv10012401m.g, Carubv10012410m.g, Carubv10012420m.g, Carubv10012438m.g,
Carubv10012443m.g, Carubv10012446m.g, Carubv10012457m.g, Carubv10012466m.g, Carubv10012475m.g, Carubv10012486m.g, Carubv10012493m.g, Carubv10012497m.g, Carubv10012500m.g, Carubv10012511m.g, Carubv10012512m.g, Carubv10012528m.g, Carubv10012548m.g, Carubv10012593m.g, Carubv10012620m.g, Carubv10012621m.g, Carubv10012624m.g, Carubv10012644m.g, Carubv10012661m.g, Carubv10012707m.g, Carubv10012708m.g, Carubv10012715m.g, Carubv10012726m.g, Carubv10012731m.g, Carubv10012778m.g,
Carubv10012779m.g, Carubv10012785m.g, Carubv10012789m.g, Carubv10012804m.g, Carubv10012853m.g, Carubv10012855m.g, Carubv10012863m.g, Carubv10012865m.g, Carubv10012883m.g, Carubv10012889m.g, Carubv10012917m.g, Carubv10012918m.g, Carubv10012929m.g, Carubv10012954m.g, Carubv10012955m.g, Carubv10012975m.g, Carubv10012977m.g, Carubv10012989m.g, Carubv10013001m.g, Carubv10013006m.g, Carubv10013114m.g, Carubv10013115m.g, Carubv10013117m.g, Carubv10013149m.g, Carubv10013158m.g,
Carubv10013161m.g, Carubv10013173m.g, Carubv10013190m.g, Carubv10013222m.g, Carubv10013252m.g, Carubv10013264m.g, Carubv10013284m.g, Carubv10013323m.g, Carubv10013421m.g, Carubv10013471m.g, Carubv10013473m.g, Carubv10013483m.g, Carubv10013491m.g, Carubv10013496m.g, Carubv10013499m.g, Carubv10013521m.g, Carubv10013527m.g, Carubv10013531m.g, Carubv10013552m.g, Carubv10013578m.g, Carubv10013629m.g, Carubv10013649m.g, Carubv10013691m.g, Carubv10013701m.g, Carubv10013718m.g,
Carubv10013742m.g, Carubv10013759m.g, Carubv10013766m.g, Carubv10013778m.g, Carubv10013787m.g, Carubv10013794m.g, Carubv10013795m.g, Carubv10013805m.g, Carubv10013823m.g, Carubv10013840m.g, Carubv10013852m.g, Carubv10013880m.g, Carubv10013899m.g, Carubv10013902m.g, Carubv10013928m.g, Carubv10013931m.g, Carubv10013942m.g, Carubv10013959m.g, Carubv10013977m.g, Carubv10013999m.g, Carubv10014046m.g, Carubv10014115m.g, Carubv10014129m.g, Carubv10014142m.g, Carubv10014148m.g,
Carubv10014186m.g, Carubv10014203m.g, Carubv10014225m.g, Carubv10014243m.g, Carubv10014254m.g, Carubv10014328m.g, Carubv10014337m.g, Carubv10014357m.g, Carubv10014382m.g, Carubv10014384m.g, Carubv10014388m.g, Carubv10014404m.g, Carubv10014415m.g, Carubv10014418m.g, Carubv10014490m.g, Carubv10014513m.g, Carubv10014515m.g, Carubv10014551m.g, Carubv10014557m.g, Carubv10014583m.g, Carubv10014618m.g, Carubv10014619m.g, Carubv10014620m.g, Carubv10014627m.g, Carubv10014645m.g,
Carubv10014646m.g, Carubv10014662m.g, Carubv10014670m.g, Carubv10014682m.g, Carubv10014688m.g, Carubv10014702m.g, Carubv10014726m.g, Carubv10014743m.g, Carubv10014767m.g, Carubv10014783m.g, Carubv10014784m.g, Carubv10014843m.g, Carubv10014863m.g, Carubv10014879m.g, Carubv10014886m.g, Carubv10014887m.g, Carubv10014888m.g, Carubv10014912m.g, Carubv10014934m.g, Carubv10014966m.g, Carubv10014969m.g, Carubv10015003m.g, Carubv10015020m.g, Carubv10015028m.g, Carubv10015039m.g
